One subsystem of EMBL GEMs Variovorax soli NBRC 106424, a genome-scale metabolic model of Variovorax soli NBRC 106424: 11 reactions and 11 genes.
The model file names no subsystems; reactions are grouped by the subsystem or pathway that their identifiers have in BiGG, VMH, KEGG or MetaCyc, so a group may be only a fragment of its pathway.

reaction | equation | compartment | EC | gene rule | PMID
6-phosphogluconate dehydratase | 6-Phospho-D-gluconate -> 2-Dehydro-3-deoxy-D-gluconate 6-phosphate + H2O | cytosol | 4.2.1.12 | WP_068645046.1 | -
2-dehydro-3-deoxy-phosphogluconate aldolase | 2-Dehydro-3-deoxy-D-gluconate 6-phosphate -> Glyceraldehyde 3-phosphate + Pyruvate | cytosol | 4.1.2.55 | WP_068645047.1 | -
Transaldolase | Glyceraldehyde 3-phosphate + Sedoheptulose 7-phosphate <-> D-Erythrose 4-phosphate + D-Fructose 6-phosphate | cytosol | 2.2.1.2 | WP_068644159.1 | -
Sedoheptulose 1,7-bisphosphate D-glyceraldehyde-3-phosphate-lyase | Sedoheptulose 1,7-bisphosphate <-> Dihydroxyacetone phosphate + D-Erythrose 4-phosphate | cytosol | 4.1.2.13 | WP_068642493.1 | -
Transketolase | D-Erythrose 4-phosphate + D-Xylulose 5-phosphate <-> D-Fructose 6-phosphate + Glyceraldehyde 3-phosphate | cytosol | 2.2.1.1 | WP_068641090.1 or (WP_068645578.1 and WP_068645579.1) | -
Transketolase | Alpha-D-Ribose 5-phosphate + D-Xylulose 5-phosphate <-> Glyceraldehyde 3-phosphate + Sedoheptulose 7-phosphate | cytosol | 2.2.1.1 | WP_068641090.1 or (WP_068645578.1 and WP_068645579.1) | -
Glucose 6-phosphate dehydrogenase | D-Glucose 6-phosphate + NADP+ <-> 6-phospho-D-glucono-1,5-lactone + H+ + NADPH | cytosol | 1.1.1.49 | WP_068644714.1 | -
Glucose 6 phosphate isomerase | D-Glucose 6-phosphate <-> Beta D glucose 6 phosphate | cytosol | 5.3.1.9 | WP_068644158.1 | -
Beta-D-Glucose-6-phosphate NADP+ 1-oxoreductase | NADP+ + Beta D glucose 6 phosphate -> 6-phospho-D-glucono-1,5-lactone + H+ + NADPH | cytosol | 1.1.1.49 | WP_068644714.1 | -
Ribose-5-phosphate isomerase | Alpha-D-Ribose 5-phosphate <-> D-Ribulose 5-phosphate | cytosol | 5.3.1.6 | WP_068641310.1 | -
Ribulose 5-phosphate 3-epimerase | D-Ribulose 5-phosphate <-> D-Xylulose 5-phosphate | cytosol | 5.1.3.1 | WP_068641298.1 | -

Genes: WP_068645047.1, WP_068645046.1, WP_068642493.1, WP_068644714.1, WP_068644158.1, WP_068641298.1, WP_068641310.1, WP_068644159.1, WP_068641090.1, WP_068645578.1, WP_068645579.1

Subsystem: Pentose phosphate pathway